EMBL GEMs Clostridium cellulosi: Glycolysis / Gluconeogenesis
Organism: Clostridium cellulosi
18 reactions and 16 genes.
The model file names no subsystems; reactions are grouped by the subsystem or pathway that their identifiers have in BiGG, VMH, KEGG or MetaCyc, so a group may be only a fragment of its pathway.

1. Enolase (ENO), EC 4.2.1.11
   D-Glycerate 2-phosphate ⇌ H2O + Phosphoenolpyruvate  (cytosol)
   Genes: WP_045085553.1

2. Pyruvate kinase (PYK), EC 2.7.1.40
   ADP + H+ + Phosphoenolpyruvate → ATP + Pyruvate  (cytosol)
   Genes: WP_045085805.1

3. L-lactate dehydrogenase (LDH_L), EC 1.1.1.27
   L-Lactate + NAD+ ⇌ H+ + NADH + Pyruvate  (cytosol)
   Genes: WP_045085649.1

4. Glucose 6 phosphate isomerase (G6PI3), EC 5.3.1.9
   Beta D glucose 6 phosphate ⇌ D-Fructose 6-phosphate  (cytosol)

5. Phosphofructokinase (PFK), EC 2.7.1.11
   ATP + D-Fructose 6-phosphate → ADP + D-Fructose 1,6-bisphosphate + H+  (cytosol)
   Genes: WP_045085454.1

6. Fructose-bisphosphate aldolase (FBA), EC 4.1.2.13
   D-Fructose 1,6-bisphosphate ⇌ Dihydroxyacetone phosphate + Glyceraldehyde 3-phosphate  (cytosol)
   Genes: WP_045085165.1

7. Triose-phosphate isomerase (TPI), EC 5.3.1.1
   Dihydroxyacetone phosphate ⇌ Glyceraldehyde 3-phosphate  (cytosol)
   Genes: WP_034842104.1

8. Glyceraldehyde-3-phosphate dehydrogenase (GAPD), EC 1.2.1.59
   Glyceraldehyde 3-phosphate + NAD+ + Phosphate ⇌ 3-Phospho-D-glyceroyl phosphate + H+ + NADH  (cytosol)
   Genes: WP_034840279.1

9. Phosphoglycerate kinase (PGK), EC 2.7.2.3
   3-Phospho-D-glycerate + ATP ⇌ 3-Phospho-D-glyceroyl phosphate + ADP  (cytosol)
   Genes: WP_045085535.1

10. Glucose-6-phosphate isomerase (PGI), EC 5.3.1.9
   D-Glucose 6-phosphate ⇌ D-Fructose 6-phosphate  (cytosol)
   Genes: WP_045085621.1

11. Hexokinase (D-glucose:ATP) (HEX1), EC 2.7.1.2
   ATP + D-Glucose → ADP + D-Glucose 6-phosphate + H+  (cytosol)
   Genes: WP_034838544.1 or WP_052659799.1

12. PEPCK re (PEPCK_re), EC 4.1.1.32
   GTP + Oxaloacetate → CO2 + GDP + Phosphoenolpyruvate  (cytosol)
   Genes: WP_034843933.1

13. Phosphoglycerate mutase (PGM), EC 5.4.2.12
   D-Glycerate 2-phosphate ⇌ 3-Phospho-D-glycerate  (cytosol)
   Genes: WP_034835670.1 or WP_034842101.1

14. 1,4-alpha-glucan branching enzyme (glycogen -> bglycogen) (GLBRAN2), EC 2.4.1.18
   Glycogen → Branching glycogen  (cytosol)

15. Glycogen phosphorylase (GLCP2), EC 2.4.1.1
   Branching glycogen + Phosphate → D-Glucose 1-phosphate  (cytosol)
   Genes: WP_084228802.1

16. Glucose-1-phosphate adenylyltransferase (GLGC), EC 2.7.7.27
   ATP + D-Glucose 1-phosphate + H+ → ADPglucose + Diphosphate  (cytosol)

17. Glycogen synthase (ADPGlc) (GLCS1), EC 2.4.1.21
   ADPglucose → ADP + Glycogen + H+  (cytosol)
   Genes: WP_045085358.1

18. Glycogen phosphorylase (GLCP)
   Glycogen + Phosphate → D-Glucose 1-phosphate  (cytosol)
   Genes: WP_084228802.1